UMP biosynthesis via de novo pathway in Olsenella uli DSM 7084

Class: Pyrimidine metabolism. Proteins placed by automatic annotation (unreviewed entries).

Sub-pathway: (S)-dihydroorotate from bicarbonate
Step 1 of 3: carbamoyl-phosphate synthase (glutamine-hydrolyzing) (EC 6.3.5.5); glutaminase (EC 3.5.1.2). Genes: carA (Olsu_0781, E1QZT0)
  hydrogencarbonate + L-glutamine + 2 ATP + H2O = carbamoyl phosphate + L-glutamate + 2 ADP + phosphate + 2 H(+) [RHEA:18633]
  L-glutamine + H2O = L-glutamate + NH4(+) [RHEA:15889]
Step 1 of 3: carbamoyl-phosphate synthase (glutamine-hydrolyzing) (EC 6.3.5.5); carbamoyl-phosphate synthase (ammonia) (EC 6.3.4.16). Genes: carB (Olsu_0782, E1QZT1)
  hydrogencarbonate + L-glutamine + 2 ATP + H2O = carbamoyl phosphate + L-glutamate + 2 ADP + phosphate + 2 H(+) [RHEA:18633]
  hydrogencarbonate + NH4(+) + 2 ATP = carbamoyl phosphate + 2 ADP + phosphate + 2 H(+) [RHEA:18029]
Step 2 of 3: aspartate carbamoyltransferase (EC 2.1.3.2). Genes: pyrB (Olsu_0992, E1QVF0)
  carbamoyl phosphate + L-aspartate = N-carbamoyl-L-aspartate + phosphate + H(+) [RHEA:20013]
Step 3 of 3: dihydroorotase (EC 3.5.2.3). Genes: pyrC (Olsu_0991, E1QVE9)
  (S)-dihydroorotate + H2O = N-carbamoyl-L-aspartate + H(+) [RHEA:24296]

Sub-pathway: UMP from orotate
Step 1 of 2: orotate phosphoribosyltransferase (EC 2.4.2.10). Genes: pyrE (Olsu_1574, E1QX20)
  orotidine 5'-phosphate + diphosphate = orotate + 5-phospho-alpha-D-ribose 1-diphosphate [RHEA:10380]
Step 2 of 2: orotidine-5'-phosphate decarboxylase (EC 4.1.1.23). Genes: pyrF (Olsu_0988, E1QVE6)
  orotidine 5'-phosphate + H(+) = UMP + CO2 [RHEA:11596]

Not placed at a step:
Member. Genes: pyrD (Olsu_0989, E1QVE7)
  (S)-dihydroorotate + A = orotate + AH2 [RHEA:18073]
